MapMan bin: External stimuli response > light > UV-A/blue light
Species: Ceratophyllum demersum
Database: MapMan bin assignment (PLAZA 5.0)
Identifier: 26.1.2
Parent bin: External stimuli response > light
Child terms with annotated genes: External stimuli response > light > UV-A/blue light > cryptochrome-mediated photoperception (30); External stimuli response > light > UV-A/blue light > phototropin-mediated photoperception (11); External stimuli response > light > UV-A/blue light > zeitlupe-mediated photoperception (7)

External stimuli response > light > UV-A/blue light > cryptochrome-mediated photoperception (30):
CDE02G2251, CDE11G0720, CDE07G0313, CDE09G0270, CDE12G0138, CDE05G3467, CDE08G0528, CDE06G0611, CDE04G2513, CDE03G0422, CDE02G3637, CDE03G0064, CDE07G1270, CDE05G1138, CDE05G1022, CDE02G1859, CDE11G0407, CDE06G2069, CDE02G2617, CDE04G2033, CDE06G2149, CDE02G0737, CDE02G3769, CDE02G0035, CDE05G3685,
CDE04G3229, CDE06G0686, CDE04G1338, CDE06G0936, CDE06G1362

External stimuli response > light > UV-A/blue light > phototropin-mediated photoperception (11):
CDE02G3247, CDE04G0982, CDE04G1795, CDE04G2163, CDE06G1119, CDE07G0459, CDE07G1112, CDE07G1728, CDE08G0002, CDE08G0874, CDE09G0510

External stimuli response > light > UV-A/blue light > zeitlupe-mediated photoperception (7):
CDE02G2126, CDE04G1363, CDE04G2370, CDE04G2433, CDE05G0599, CDE05G2450, CDE11G0265
